A KEGG organism pathway
Organism: Mesobacillus jeotgali (Prokaryotes > Bacteria > Bacilli > Mesobacillus)
The steps and any description are KEGG's general ones. This genome's genes are matched to them by orthology.

[Genes]
- FOF60_15125: DNA ligase D [K01971; EC 6.5.1.1]
- FOF60_15120: Ku protein [K10979]

The pathway described above: Non-homologous end-joining - Mesobacillus jeotgali
KEGG pathway mjo03450
Class: Genetic Information Processing > Replication and repair
